Lipoprotein biosynthesis (diacylglyceryl transfer) in Tepidicaulis marinus

Class: Protein modification. Proteins placed by automatic annotation (unreviewed entries).

Member: phosphatidylglycerol--prolipoprotein diacylglyceryl transferase (EC 2.5.1.145). Genes: lgt (M2A_2455, A0A081BD38)
  L-cysteinyl-[prolipoprotein] + a 1,2-diacyl-sn-glycero-3-phospho-(1'-sn-glycerol) = an S-1,2-diacyl-sn-glyceryl-L-cysteinyl-[prolipoprotein] + sn-glycerol 1-phosphate + H(+) [RHEA:56712]
